Pathway: Xylene degradation - Actinosynnema pretiosum
KEGG pathway apre00622
Organism: Actinosynnema pretiosum (Prokaryotes > Bacteria > Actinomycetota > Actinosynnema)
Derived from the reference map by orthology, which does not show that the pathway is active here.
Class: Metabolism > Xenobiotics biodegradation and metabolism

## Xylene degradation, xylene => methylbenzoate (module M00537, partly present)
(1) p-Xylene => 4-Methylbenzyl alcohol. Reaction R05288. No gene is listed for this step.
(2) 4-Methylbenzyl alcohol => p-Tolualdehyde. 4-Methylbenzyl alcohol + NAD+ <=> p-Tolualdehyde + NADH + H+ (R05282, EC 1.1.1.90). Catalysed by aryl-alcohol dehydrogenase: CNX65_33660.
(3) p-Tolualdehyde => Toluate. p-Tolualdehyde + NADP+ + H2O <=> Toluate + NADPH + H+ (R05289, EC 1.2.1.28). Catalysed by benzaldehyde dehydrogenase (NAD): CNX65_12720.
(4) New starting compound: o-Xylene => 2-Methylbenzyl alcohol. Reaction R05442. No gene is listed for this step.
(5) 2-Methylbenzyl alcohol => 2-Methylbenzaldehyde. 2-Methylbenzyl alcohol + NAD+ <=> 2-Methylbenzaldehyde + NADH + H+ (R05348, EC 1.1.1.90). Catalysed by aryl-alcohol dehydrogenase: CNX65_33660.
(6) 2-Methylbenzaldehyde => o-Toluate. 2-Methylbenzaldehyde + NADP+ + H2O <=> o-Toluate + NADPH + H+ (R05663, EC 1.2.1.28). Catalysed by benzaldehyde dehydrogenase (NAD): CNX65_12720.
(7) New starting compound: m-Xylene => 3-Methylbenzyl alcohol. Reaction R05443. No gene is listed for this step.
(8) 3-Methylbenzyl alcohol => 3-Methylbenzaldehyde. 3-Methylbenzyl alcohol + NAD+ <=> 3-Methylbenzaldehyde + NADH + H+ (R05347, EC 1.1.1.90). Catalysed by aryl-alcohol dehydrogenase: CNX65_33660.
(9) 3-Methylbenzaldehyde => m-Methylbenzoate. 3-Methylbenzaldehyde + NADP+ + H2O <=> m-Methylbenzoate + NADPH + H+ (R05664, EC 1.2.1.28). Catalysed by benzaldehyde dehydrogenase (NAD): CNX65_12720.

## Further reactions
2-Hydroxy-5-methyl-cis,cis-muconate <=> 2-Oxo-5-methyl-cis-muconate (R05389, EC 5.3.2.6). Catalysed by 4-oxalocrotonate tautomerase: CNX65_16600.
